Organism: Panicum virgatum
Source: PlantRegMap (part 1 of 2)

Genes with the motif in their promoter (2054):
Pavir.9KG206300 Pavir.9NG694500 Pavir.5NG186600 Pavir.6NG005500 Pavir.9NG666300 Pavir.4KG117300 Pavir.2NG014200 Pavir.1NG347800 Pavir.9NG520400 Pavir.6NG370600 Pavir.2KG110500 Pavir.4NG084900 Pavir.5KG485200 Pavir.9NG661200 Pavir.7KG012700 Pavir.3KG163200 Pavir.3KG162700 Pavir.1NG475600 Pavir.7NG156700 Pavir.5NG294400 Pavir.2NG498500 Pavir.5NG100400 Pavir.9KG635700 Pavir.9NG693500 Pavir.J760700
Pavir.9NG248800 Pavir.4KG292600 Pavir.5KG442000 Pavir.7NG067500 Pavir.2KG340000 Pavir.2NG429300 Pavir.6KG403600 Pavir.8KG233100 Pavir.5NG062100 Pavir.9NG049800 Pavir.1NG213600 Pavir.5NG013500 Pavir.9KG514100 Pavir.4NG304600 Pavir.3NG068500 Pavir.4KG120000 Pavir.2KG049800 Pavir.2KG235200 Pavir.1NG155700 Pavir.3KG020000 Pavir.2KG470800 Pavir.7KG413100 Pavir.5NG331300 Pavir.9NG643100 Pavir.1NG366900
Pavir.5KG727600 Pavir.2KG424000 Pavir.9KG008300 Pavir.6KG096600 Pavir.2NG459800 Pavir.3NG110000 Pavir.5KG249000 Pavir.8KG338000 Pavir.9KG072300 Pavir.9KG121600 Pavir.1KG153900 Pavir.3KG481600 Pavir.9NG603000 Pavir.4KG304500 Pavir.6NG091400 Pavir.7KG145900 Pavir.9KG326000 Pavir.3KG462500 Pavir.3KG117100 Pavir.9NG551900 Pavir.5NG552900 Pavir.5KG517600 Pavir.3KG278200 Pavir.7NG297800 Pavir.2NG449600
Pavir.1NG082200 Pavir.1NG555700 Pavir.3KG108900 Pavir.2KG319900 Pavir.2KG217300 Pavir.5KG731700 Pavir.5NG029200 Pavir.5KG079800 Pavir.2NG442600 Pavir.4KG289700 Pavir.2NG516100 Pavir.5KG355500 Pavir.4NG324500 Pavir.J432600 Pavir.1KG312000 Pavir.6KG077200 Pavir.1NG492100 Pavir.5KG640100 Pavir.9NG626200 Pavir.8KG204200 Pavir.9NG653200 Pavir.4KG149400 Pavir.J065000 Pavir.9NG049700 Pavir.8KG334000
Pavir.8KG161500 Pavir.2KG590400 Pavir.4NG036600 Pavir.9NG408200 Pavir.8KG331800 Pavir.1KG244200 Pavir.8KG090500 Pavir.5NG633200 Pavir.1NG221500 Pavir.2NG020300 Pavir.7KG115500 Pavir.7NG206300 Pavir.9NG569100 Pavir.1NG136200 Pavir.3KG107200 Pavir.6KG218500 Pavir.5KG000600 Pavir.5KG062500 Pavir.3KG056100 Pavir.7NG003600 Pavir.5KG366000 Pavir.4KG281300 Pavir.J465400 Pavir.9KG393700 Pavir.7NG382700
Pavir.2NG395500 Pavir.3NG080200 Pavir.7KG265500 Pavir.1KG347600 Pavir.9NG523700 Pavir.5KG130500 Pavir.5NG617000 Pavir.9KG025000 Pavir.2KG445900 Pavir.3NG037500 Pavir.1KG059600 Pavir.4NG189800 Pavir.8KG038300 Pavir.1NG097900 Pavir.4KG392700 Pavir.2NG260400 Pavir.7KG434900 Pavir.3NG256300 Pavir.3KG539100 Pavir.3NG225400 Pavir.6NG315600 Pavir.3NG129200 Pavir.5NG127700 Pavir.3KG026300 Pavir.4NG088500
Pavir.9NG809100 Pavir.J139000 Pavir.1KG351700 Pavir.9NG700900 Pavir.7NG158200 Pavir.5NG383300 Pavir.1KG449600 Pavir.2NG058500 Pavir.J680500 Pavir.4NG334300 Pavir.8NG157900 Pavir.9NG423100 Pavir.4NG160300 Pavir.2KG344100 Pavir.9KG079800 Pavir.8KG080200 Pavir.3NG218300 Pavir.8NG192900 Pavir.8NG232800 Pavir.8NG202300 Pavir.2NG013300 Pavir.1NG100400 Pavir.8NG172300 Pavir.4NG164300 Pavir.3NG153200
Pavir.1KG338200 Pavir.3KG073100 Pavir.8NG273900 Pavir.9KG113000 Pavir.8NG281600 Pavir.3NG157400 Pavir.1NG448900 Pavir.5KG031200 Pavir.6NG022400 Pavir.3NG239200 Pavir.8NG272100 Pavir.6NG205600 Pavir.9NG200600 Pavir.J706000 Pavir.3KG258000 Pavir.2NG476400 Pavir.5KG280200 Pavir.5NG494600 Pavir.8KG213400 Pavir.5NG479700 Pavir.6KG181200 Pavir.8KG188800 Pavir.7KG024500 Pavir.2KG565200 Pavir.2NG618800
Pavir.2KG348100 Pavir.5KG651400 Pavir.6NG193200 Pavir.1KG450500 Pavir.9KG038100 Pavir.1KG072600 Pavir.5NG085100 Pavir.5KG342400 Pavir.4NG183400 Pavir.2NG034900 Pavir.9KG351100 Pavir.8KG063300 Pavir.2NG203100 Pavir.8KG141500 Pavir.J091400 Pavir.9NG468800 Pavir.2NG558800 Pavir.6KG113200 Pavir.7KG084800 Pavir.9NG605400 Pavir.1NG506500 Pavir.2NG244000 Pavir.6KG038200 Pavir.7KG080800 Pavir.1NG448400
Pavir.4KG222100 Pavir.5NG167100 Pavir.6KG092500 Pavir.7NG000700 Pavir.5NG395900 Pavir.9NG795600 Pavir.9KG276800 Pavir.8KG265100 Pavir.J669500 Pavir.7NG185900 Pavir.J421300 Pavir.3KG097400 Pavir.1KG514500 Pavir.1KG342500 Pavir.1NG159400 Pavir.1KG188100 Pavir.5KG712000 Pavir.4KG199800 Pavir.3KG558400 Pavir.7KG337900 Pavir.2KG095100 Pavir.J033500 Pavir.3KG485300 Pavir.2NG301300 Pavir.9KG389800
Pavir.J249300 Pavir.8NG229700 Pavir.7NG300800 Pavir.J564600 Pavir.5KG262900 Pavir.7KG357100 Pavir.7NG317500 Pavir.9KG076900 Pavir.5KG256400 Pavir.4NG258800 Pavir.8NG114200 Pavir.3KG012400 Pavir.5KG763600 Pavir.1KG430700 Pavir.9KG386800 Pavir.7NG177000 Pavir.6NG091300 Pavir.2KG260300 Pavir.9KG471100 Pavir.4NG265200 Pavir.5KG041200 Pavir.5NG409600 Pavir.8KG355600 Pavir.6NG067700 Pavir.7NG407700
Pavir.8KG141700 Pavir.8KG374800 Pavir.2NG254100 Pavir.1NG270400 Pavir.3KG268600 Pavir.2KG457500 Pavir.8NG256900 Pavir.1KG327700 Pavir.9NG190100 Pavir.4KG350400 Pavir.6KG108900 Pavir.4KG216100 Pavir.J481600 Pavir.3NG284400 Pavir.1KG039800 Pavir.1NG014200 Pavir.9KG655900 Pavir.2NG402600 Pavir.5NG327500 Pavir.5KG713500 Pavir.7NG035500 Pavir.J101800 Pavir.6NG279100 Pavir.3KG373300 Pavir.8KG076400
Pavir.9NG031000 Pavir.2NG205700 Pavir.3KG495300 Pavir.9NG456700 Pavir.7KG390600 Pavir.5KG487900 Pavir.5KG142500 Pavir.7KG300000 Pavir.5KG751500 Pavir.5KG294300 Pavir.7NG376100 Pavir.5NG257000 Pavir.7NG161800 Pavir.2NG355100 Pavir.9KG324600 Pavir.5KG202300 Pavir.9NG268900 Pavir.2NG407000 Pavir.2NG364600 Pavir.7KG239300 Pavir.6KG325700 Pavir.8KG372100 Pavir.8NG321100 Pavir.9KG174800 Pavir.2KG223800
Pavir.1KG249300 Pavir.6KG099700 Pavir.6KG393100 Pavir.2KG440500 Pavir.5NG489900 Pavir.5KG589900 Pavir.9NG376600 Pavir.5NG498300 Pavir.7NG086100 Pavir.J512500 Pavir.1KG238900 Pavir.5KG632000 Pavir.6KG196000 Pavir.4KG077500 Pavir.5NG272000 Pavir.9NG464700 Pavir.9NG795900 Pavir.9NG257900 Pavir.2NG421200 Pavir.3KG399900 Pavir.9NG095200 Pavir.9KG080200 Pavir.4NG160900 Pavir.4KG046000 Pavir.7NG174100
Pavir.9KG332300 Pavir.3KG494200 Pavir.3KG206700 Pavir.6NG273200 Pavir.1KG267500 Pavir.9NG672500 Pavir.5NG274200 Pavir.4NG102400 Pavir.3NG052500 Pavir.5NG104200 Pavir.6KG227800 Pavir.3KG035200 Pavir.5KG264700 Pavir.1KG022800 Pavir.9KG408900 Pavir.7NG284400 Pavir.8KG183100 Pavir.8NG299600 Pavir.5KG433800 Pavir.5KG662200 Pavir.4KG238600 Pavir.6KG309100 Pavir.4KG010100 Pavir.6KG265300 Pavir.5KG346000
Pavir.6KG028800 Pavir.5KG567100 Pavir.7KG376600 Pavir.4NG132200 Pavir.4KG245400 Pavir.1NG497200 Pavir.5KG354700 Pavir.1KG192100 Pavir.9KG262100 Pavir.6NG223000 Pavir.9KG404100 Pavir.9NG411400 Pavir.9KG360100 Pavir.1NG250100 Pavir.9NG046400 Pavir.5KG629600 Pavir.3KG072800 Pavir.8KG074300 Pavir.J452200 Pavir.3NG063800 Pavir.6NG188300 Pavir.J266800 Pavir.7KG208600 Pavir.8KG332600 Pavir.4KG136200
Pavir.9NG046500 Pavir.4KG080100 Pavir.5NG371000 Pavir.5KG725400 Pavir.4KG341800 Pavir.2KG396300 Pavir.9KG087100 Pavir.8NG132500 Pavir.8NG084900 Pavir.5NG561700 Pavir.3NG089100 Pavir.6KG118100 Pavir.5KG220800 Pavir.1NG012800 Pavir.7NG304900 Pavir.3NG324500 Pavir.2KG025600 Pavir.8NG211600 Pavir.2KG245000 Pavir.5KG073900 Pavir.5NG248400 Pavir.2KG441300 Pavir.2KG093300 Pavir.5KG142600 Pavir.9NG319600
Pavir.4KG170400 Pavir.5KG466000 Pavir.6NG073300 Pavir.2NG215000 Pavir.2NG215700 Pavir.9KG022800 Pavir.2NG349200 Pavir.9KG272900 Pavir.J058500 Pavir.7NG213100 Pavir.3NG291700 Pavir.8NG097700 Pavir.5NG428500 Pavir.7KG415500 Pavir.2KG064600 Pavir.3KG340600 Pavir.4KG139400 Pavir.5KG713900 Pavir.1NG277300 Pavir.1NG200800 Pavir.9KG049500 Pavir.9KG176200 Pavir.9NG229800 Pavir.9NG262500 Pavir.6NG233500
Pavir.3NG306000 Pavir.4KG288800 Pavir.7KG135100 Pavir.5KG559100 Pavir.9NG760600 Pavir.5KG144800 Pavir.4NG343100 Pavir.2KG459700 Pavir.3KG061300 Pavir.9KG534000 Pavir.5NG456500 Pavir.3KG396500 Pavir.1KG534000 Pavir.5NG570300 Pavir.1NG403400 Pavir.J305000 Pavir.3NG019500 Pavir.7NG114600 Pavir.4KG215500 Pavir.1NG550300 Pavir.J400700 Pavir.5KG534800 Pavir.1KG383400 Pavir.8NG110900 Pavir.5KG761400
Pavir.1KG270000 Pavir.J675000 Pavir.8KG186300 Pavir.6KG291900 Pavir.J408000 Pavir.2KG103100 Pavir.6KG114400 Pavir.2NG406600 Pavir.9KG539700 Pavir.J534100 Pavir.5NG233100 Pavir.6KG360900 Pavir.8KG363600 Pavir.8NG199700 Pavir.7KG135000 Pavir.1NG147200 Pavir.8NG132200 Pavir.5KG587100 Pavir.1KG446000 Pavir.5NG286700 Pavir.1NG494600 Pavir.7KG094300 Pavir.1NG063000 Pavir.6NG188400 Pavir.4NG051100
Pavir.5NG428100 Pavir.2KG095600 Pavir.4NG052600 Pavir.8NG333000 Pavir.2NG513000 Pavir.3KG010000 Pavir.5NG033300 Pavir.3NG136500 Pavir.4KG084400 Pavir.4NG173600 Pavir.2KG130400 Pavir.7NG446400 Pavir.8KG301200 Pavir.6KG346600 Pavir.1NG118000 Pavir.J131000 Pavir.7KG026900 Pavir.5KG647000 Pavir.7KG155700 Pavir.5NG039700 Pavir.5NG113100 Pavir.7NG121400 Pavir.3NG262800 Pavir.8NG297500 Pavir.9NG541100
Pavir.2NG648000 Pavir.3KG190700 Pavir.2KG113700 Pavir.J428200 Pavir.5NG170700 Pavir.3KG059700 Pavir.1NG457200 Pavir.5NG291700 Pavir.2KG592300 Pavir.3KG049700 Pavir.3KG442300 Pavir.1NG304500 Pavir.9KG255400 Pavir.3KG421800 Pavir.9NG542600 Pavir.9NG762200 Pavir.J763300 Pavir.4NG211400 Pavir.5NG463500 Pavir.J127200 Pavir.4KG394000 Pavir.2NG041200 Pavir.1KG024800 Pavir.6KG285100 Pavir.J382300
Pavir.1KG122700 Pavir.J191800 Pavir.9KG045100 Pavir.9KG309000 Pavir.7KG255100 Pavir.1KG255400 Pavir.2KG001000 Pavir.4KG385900 Pavir.5KG073000 Pavir.6NG248900 Pavir.5KG703900 Pavir.1KG294600 Pavir.6KG181100 Pavir.3KG558500 Pavir.4KG134900 Pavir.7NG161700 Pavir.5KG542900 Pavir.J550600 Pavir.4NG345800 Pavir.1NG485700 Pavir.J451000 Pavir.5NG270300 Pavir.3KG219600 Pavir.2KG269800 Pavir.5NG519500
Pavir.9KG479600 Pavir.9NG447000 Pavir.2KG415900 Pavir.6KG253600 Pavir.3KG260100 Pavir.7KG117100 Pavir.2KG448400 Pavir.2KG096000 Pavir.9NG750400 Pavir.2KG287700 Pavir.1NG103300 Pavir.1NG333900 Pavir.7KG103800 Pavir.J679000 Pavir.3NG117700 Pavir.8KG027000 Pavir.9KG014400 Pavir.9KG275400 Pavir.5KG163700 Pavir.2NG110400 Pavir.7KG435400 Pavir.7NG200800 Pavir.9KG289300 Pavir.3KG256300 Pavir.5KG220700
Pavir.4KG342700 Pavir.9NG761900 Pavir.2NG039700 Pavir.8NG202800 Pavir.9KG275800 Pavir.J703400 Pavir.2NG147000 Pavir.9NG635300 Pavir.J460400 Pavir.7KG417400 Pavir.5NG240900 Pavir.7KG291600 Pavir.2KG451400 Pavir.8NG252600 Pavir.J613800 Pavir.4KG088700 Pavir.3KG162200 Pavir.3NG186900 Pavir.7KG093500 Pavir.1KG488300 Pavir.1NG357900 Pavir.7NG030600 Pavir.8NG154200 Pavir.J548200 Pavir.2NG035800
Pavir.2NG400500 Pavir.4KG110400 Pavir.1NG350800 Pavir.3KG446000 Pavir.7KG060900 Pavir.1KG075100 Pavir.7KG261400 Pavir.1KG120700 Pavir.9NG002800 Pavir.9NG449000 Pavir.5KG387700 Pavir.5NG446200 Pavir.5KG325100 Pavir.4NG165800 Pavir.2KG121000 Pavir.9NG232000 Pavir.3KG515700 Pavir.4KG075900 Pavir.5NG219000 Pavir.7NG431200 Pavir.9NG735000 Pavir.4KG163200 Pavir.J498000 Pavir.3NG233800 Pavir.1KG404300
Pavir.5KG064500 Pavir.5NG008800 Pavir.2NG369800 Pavir.3KG457900 Pavir.9KG014800 Pavir.9NG765700 Pavir.7KG267700 Pavir.1NG301000 Pavir.1KG007000 Pavir.7NG367300 Pavir.4NG099800 Pavir.7KG306900 Pavir.J269200 Pavir.9KG400600 Pavir.6KG200600 Pavir.9NG064800 Pavir.7NG006700 Pavir.3KG275000 Pavir.J699900 Pavir.J763200 Pavir.2NG421100 Pavir.2KG085600 Pavir.2NG000700 Pavir.9NG359100 Pavir.3NG128900
Pavir.1KG421000 Pavir.2KG224300 Pavir.9KG441200 Pavir.3KG526700 Pavir.3KG514300 Pavir.5KG149400 Pavir.9NG717400 Pavir.2KG201900 Pavir.5KG232500 Pavir.4KG254400 Pavir.9NG214800 Pavir.7KG132200 Pavir.4NG249400 Pavir.3NG306900 Pavir.9KG471900 Pavir.7KG325700 Pavir.1NG427400 Pavir.5NG245700 Pavir.5NG191400 Pavir.7KG330400 Pavir.1NG159100 Pavir.7KG397500 Pavir.4NG008800 Pavir.4KG263800 Pavir.8KG240400
Pavir.1KG446900 Pavir.8KG124300 Pavir.2KG506600 Pavir.6NG073400 Pavir.6KG025100 Pavir.7NG395900 Pavir.2KG228900 Pavir.5KG456300 Pavir.8NG346900 Pavir.7KG020300 Pavir.9NG590200 Pavir.1KG168900 Pavir.9KG273200 Pavir.1KG225900 Pavir.9KG187200 Pavir.9KG560600 Pavir.9NG527300 Pavir.6KG370100 Pavir.6NG309500 Pavir.5KG755300 Pavir.2NG105300 Pavir.9NG562200 Pavir.9NG561000 Pavir.4NG030100 Pavir.2NG285600
Pavir.5NG501100 Pavir.2KG088900 Pavir.9KG623600 Pavir.J343200 Pavir.3KG170800 Pavir.6KG340200 Pavir.J154400 Pavir.7NG288200 Pavir.8KG163100 Pavir.9KG264200 Pavir.9NG811200 Pavir.5KG449100 Pavir.8KG198500 Pavir.7KG334800 Pavir.5KG630500 Pavir.7NG360400 Pavir.5KG637300 Pavir.J156000 Pavir.2NG506900 Pavir.7NG110500 Pavir.2KG392600 Pavir.9NG746300 Pavir.2KG466800 Pavir.2KG534000 Pavir.6NG136700
Pavir.9NG049300 Pavir.1KG308000 Pavir.8KG256100 Pavir.6KG291000 Pavir.9NG556500 Pavir.2KG288300 Pavir.2NG629500 Pavir.2KG273700 Pavir.5KG653000 Pavir.2KG592200 Pavir.5KG610300 Pavir.4KG074300 Pavir.7NG370000 Pavir.7KG051900 Pavir.3NG305300 Pavir.6KG294500 Pavir.2NG101700 Pavir.9NG013300 Pavir.9NG497000 Pavir.6KG128500 Pavir.1NG306400 Pavir.9NG016200 Pavir.1KG369800 Pavir.9NG536100 Pavir.7KG063700
Pavir.8KG184300 Pavir.9KG170900 Pavir.8NG273500 Pavir.5KG560000 Pavir.3KG161600 Pavir.8KG172100 Pavir.8NG022400 Pavir.2KG596100 Pavir.6NG211200 Pavir.1KG450900 Pavir.3KG227900 Pavir.4KG171800 Pavir.7NG110600 Pavir.7NG300300 Pavir.J584800 Pavir.9KG251500 Pavir.1NG089700 Pavir.1KG076200 Pavir.4KG188400 Pavir.2NG430100 Pavir.7KG005500 Pavir.2NG373300 Pavir.3NG038000 Pavir.3NG031600 Pavir.J787500
Pavir.4KG160800 Pavir.9KG112800 Pavir.4KG249100 Pavir.8KG243500 Pavir.9NG714700 Pavir.2NG527700 Pavir.8KG303400 Pavir.J685000 Pavir.1KG275700 Pavir.1KG556600 Pavir.3KG561500 Pavir.8NG191600 Pavir.7NG007300 Pavir.4KG235700 Pavir.6KG128100 Pavir.1KG060400 Pavir.5KG631700 Pavir.3KG285500 Pavir.5KG620600 Pavir.1NG439500 Pavir.4NG115400 Pavir.9NG801900 Pavir.9NG027900 Pavir.9NG421600 Pavir.2NG443000
Pavir.1NG442000 Pavir.6KG168600 Pavir.1NG159300 Pavir.1KG074300 Pavir.2NG172800 Pavir.2KG033900 Pavir.3KG491700 Pavir.3KG240300 Pavir.2KG437700 Pavir.8KG120300 Pavir.6NG358100 Pavir.1KG265000 Pavir.9KG001700 Pavir.2NG157700 Pavir.5NG358600 Pavir.8NG177100 Pavir.4KG115000 Pavir.7NG135400 Pavir.2NG154600 Pavir.J293200 Pavir.9NG579800 Pavir.9NG385900 Pavir.6NG201800 Pavir.7KG291700 Pavir.1KG173200
Pavir.5KG745900 Pavir.8KG349600 Pavir.9NG070300 Pavir.6KG074100 Pavir.9NG360000 Pavir.7NG120600 Pavir.5NG158900 Pavir.7KG155400 Pavir.6KG258500 Pavir.J743400 Pavir.7KG270800 Pavir.2NG241200 Pavir.6NG140100 Pavir.5KG123700 Pavir.9NG473900 Pavir.5KG503000 Pavir.6NG018300 Pavir.5KG029300 Pavir.9KG058500 Pavir.3KG237100 Pavir.5NG289600 Pavir.3NG077800 Pavir.7KG364900 Pavir.3KG344600 Pavir.8KG091100
Pavir.7NG232200 Pavir.4NG143200 Pavir.6NG134000 Pavir.4KG071700 Pavir.5NG032800 Pavir.5KG299000 Pavir.9KG526300 Pavir.8KG244500 Pavir.6NG222300 Pavir.6NG215200 Pavir.3NG132200 Pavir.4KG143500 Pavir.2KG539000 Pavir.2KG077500 Pavir.3KG129700 Pavir.2NG523100 Pavir.2KG058400 Pavir.1KG500500 Pavir.J717500 Pavir.4NG215100 Pavir.9NG326000 Pavir.5NG633100 Pavir.6NG020800 Pavir.1KG193700 Pavir.9NG468900
Pavir.7KG224700 Pavir.6NG247700 Pavir.9KG111800 Pavir.4KG227000 Pavir.1NG211500 Pavir.6KG403900 Pavir.2NG234400 Pavir.J637600 Pavir.J604800 Pavir.3NG162100 Pavir.4KG215000 Pavir.J175000 Pavir.3NG071700 Pavir.6NG119400 Pavir.2KG450800 Pavir.9NG539900 Pavir.J537200 Pavir.1NG286600 Pavir.6NG127000 Pavir.9NG774700 Pavir.2NG141400 Pavir.J066000 Pavir.9NG301700 Pavir.2KG197800 Pavir.7NG449300
Pavir.4KG349400 Pavir.9NG338300 Pavir.8NG345700 Pavir.5KG056900 Pavir.2NG249900 Pavir.2NG446100 Pavir.9NG455200 Pavir.5KG687600 Pavir.3NG231000 Pavir.4NG168400 Pavir.3KG192100 Pavir.9KG274700 Pavir.7KG030100 Pavir.3KG424800 Pavir.J571600 Pavir.4KG069300 Pavir.3KG078100 Pavir.3KG282500 Pavir.5KG106700 Pavir.8NG130900 Pavir.6KG241200 Pavir.3NG141800 Pavir.4NG170400 Pavir.2NG382100 Pavir.3KG269200
Pavir.1NG145300 Pavir.5NG471300 Pavir.1KG055800 Pavir.1KG467800 Pavir.8KG163800 Pavir.5NG545100 Pavir.J150200 Pavir.6KG025700 Pavir.4NG089500 Pavir.2NG016100 Pavir.7KG256200 Pavir.6NG218500 Pavir.6NG179700 Pavir.6KG191100 Pavir.4KG105900 Pavir.J273000 Pavir.1NG532800 Pavir.1NG028300 Pavir.1KG181500 Pavir.8KG321700 Pavir.3KG259300 Pavir.5KG012200 Pavir.6NG283400 Pavir.J116200 Pavir.9KG574800
Pavir.J202000 Pavir.7KG368000 Pavir.5NG178900 Pavir.9NG525300 Pavir.1KG267300 Pavir.5KG349900 Pavir.3NG057400 Pavir.4NG126400 Pavir.6KG120800 Pavir.J121500 Pavir.2KG385000 Pavir.7NG020500 Pavir.2NG076400 Pavir.4KG327800 Pavir.9NG498600 Pavir.6NG115800 Pavir.5NG250100 Pavir.7NG422000 Pavir.6KG251900 Pavir.9NG841700 Pavir.7KG107200 Pavir.9KG578800 Pavir.3KG037100 Pavir.9NG162900 Pavir.8NG072500
Pavir.7NG243300 Pavir.1NG539400 Pavir.5KG455600 Pavir.7NG363800 Pavir.5KG558200 Pavir.5NG589600 Pavir.2NG097000 Pavir.6KG269300 Pavir.4NG256200 Pavir.9NG397600 Pavir.J472400 Pavir.9KG357000 Pavir.7KG151800 Pavir.5KG561300 Pavir.9NG106600 Pavir.1KG533900 Pavir.8NG220200 Pavir.4KG245200 Pavir.8KG300100 Pavir.8NG173700 Pavir.1NG021200 Pavir.J656700 Pavir.J618100 Pavir.8KG319600 Pavir.6KG298600
Pavir.8KG054600 Pavir.5KG369700 Pavir.3NG265200 Pavir.1KG295800 Pavir.3KG457800 Pavir.2NG109000 Pavir.5KG631100 Pavir.7NG340900 Pavir.1NG540000 Pavir.8KG088300 Pavir.2KG338700 Pavir.9KG004500 Pavir.4KG386100 Pavir.2KG185000 Pavir.2NG014900 Pavir.7KG172800 Pavir.3KG051600 Pavir.5KG575100 Pavir.8KG307500 Pavir.4NG278300 Pavir.6KG297500 Pavir.4NG193500 Pavir.9KG126300 Pavir.1KG315200 Pavir.2NG097400

Regulon: Pavir.1NG078900 targets
